1,4-dihydroxy-2-naphthoate biosynthesis in Rummeliibacillus stabekisii

Class: Quinol/quinone metabolism. Proteins placed by automatic annotation (unreviewed entries).

Sub-pathway: 1,4-dihydroxy-2-naphthoate from chorismate
Step 2 of 7: 2-succinyl-5-enolpyruvyl-6-hydroxy-3-cyclohexene-1-carboxylic-acid synthase (EC 2.2.1.9). Genes: menD (ATY39_09570, A0A143HDX4)
  isochorismate + 2-oxoglutarate + H(+) = 5-enolpyruvoyl-6-hydroxy-2-succinyl-cyclohex-3-ene-1-carboxylate + CO2 [RHEA:25593]
Step 3 of 7: 2-succinyl-6-hydroxy-2,4-cyclohexadiene-1-carboxylate synthase (EC 4.2.99.20). Genes: menH (ATY39_09565, A0A143HIG8)
  5-enolpyruvoyl-6-hydroxy-2-succinyl-cyclohex-3-ene-1-carboxylate = (1R,6R)-6-hydroxy-2-succinyl-cyclohexa-2,4-diene-1-carboxylate + pyruvate [RHEA:25597]
Step 4 of 7: o-succinylbenzoate synthase (EC 4.2.1.113). Genes: menC (ATY39_00500, A0A143H984), menC (ATY39_12770, A0A143HEP7)
  (1R,6R)-6-hydroxy-2-succinyl-cyclohexa-2,4-diene-1-carboxylate = 2-succinylbenzoate + H2O [RHEA:10196]
Step 5 of 7: o-succinylbenzoate--CoA ligase (EC 6.2.1.26). Genes: menE (ATY39_09555, A0A143HD67)
  2-succinylbenzoate + ATP + CoA = 2-succinylbenzoyl-CoA + AMP + diphosphate [RHEA:17009]
Step 6 of 7: 1,4-dihydroxy-2-naphthoyl-CoA synthase (EC 4.1.3.36). Genes: menB (ATY39_09560, A0A143HDX0)
  2-succinylbenzoyl-CoA + H(+) = 1,4-dihydroxy-2-naphthoyl-CoA + H2O [RHEA:26562]
